Organism: Cucumis sativus
Source: MapMan bin assignment (MapMan store resource 536)

Genes assigned to this bin (2):
- csav3_1g031610
- csav3_2g008410

MapMan bin: Cell wall organisation > lignin > monolignol biosynthesis > Cyt-P450 hydroxylase electron supply > NADPH:cytochrome P450 reductase (ATR)
Identifier: 21.6.1.10.1
Parent bin: Cell wall organisation > lignin > monolignol biosynthesis > Cyt-P450 hydroxylase electron supply
